Organism: Mus musculus
Source: Rat Genome Database Pathway Ontology annotations
Evidence codes: ISO sequence orthology

Genes annotated directly: ISO from SMPDB (61):
Abcc8 Abcc9 Adra1a Adrb1 Agtr1a Alg10 Atp1a1 Atp1a2 Atp1a3 Atp1a4 Atp1b1 Atp1b2 Atp1b3 Atp1b4 Atp2a2 Cacna1c Cacna1g Cacna1h Cacna2d2 Cacnb1 Calm1 Chrm2 Dlg1 Fxyd2 Hcn4
Itpr1 Kcna5 Kcnd3 Kcne1 Kcne2 Kcnh2 Kcnip2 Kcnj11 Kcnj2 Kcnj3 Kcnj4 Kcnj5 Kcnj8 Kcnk1 Kcnq1 Mylk Plcb1 Pln Prkaca Prkar1a Ryr2 Scn5a Slc8a1 Snta1 Sntb1
Sntb2 Tnnc1 Tnnc2 Tnni1 Tnni2 Tnni3 Tnnt1 Tnnt2 Tnnt3 Tpm1 Tpm2

Pathway: carvedilol pharmacodynamics pathway
The pathway of carvedilol-target interaction and of the biochemical or physiological responses to drug. The drug is non-selective blocker of adrenergic receptor beta belonging to the third generation of blockers. Genetic variations can cause differences in the response of the organism to the drug.
Identifier: PW:0002587
Parent terms: is a carvedilol drug pathway
